2766967.3 (emmamglass/ProbioticsAndWomensHealth): Ether lipid metabolism
Organism: Eikenella glucosivorans
3 reactions and 2 genes.
The model file names no subsystems; reactions are grouped by the subsystem or pathway that their identifiers have in BiGG, VMH, KEGG or MetaCyc, so a group may be only a fragment of its pathway.
Gene identifiers with a prefix, such as ppul:RO07_21795, appear to be sequence matches in KEGG and can belong to other species.

- Plasmenylethanolamine + H2O <-> Aminoethanol + 2-Acyl-1-(1-alkenyl)-sn-glycero-3-phosphate + H+ in the cytosol. R07385 (EC 3.1.4.4), encoded by ppul:RO07_21795.
- 1-Radyl-2-acyl-sn-glycero-3-phosphocholine + H2O <-> 1-Alkyl-sn-glycero-3-phosphocholine + Carboxylic acid + H+ in the cytosol. Plasmanylcholine 2-acylhydrolase (EC 3.1.1.4), encoded by ecor:SAMEA4412678_1552.
- H2O + Plasmenylethanolamine <-> 1-Alkenylglycerophosphoethanolamine + Carboxylic acid + H+ in the cytosol. Plasmenylethanolamine 2-acylhydrolase (EC 3.1.1.4), encoded by ecor:SAMEA4412678_1552.

Genes: ppul:RO07_21795, ecor:SAMEA4412678_1552